Hexose metabolism in Ochrobactrum quorumnocens

Class: Carbohydrate metabolism. Proteins placed by automatic annotation (unreviewed entries).

Member: aldose 1-epimerase (EC 5.1.3.3). Genes: F3W84_22960 (A0A248UF79)
  alpha-D-glucose = beta-D-glucose [RHEA:10264]
